One subsystem of Pseudomonas nicosulfuronedens S14 (Dengtongchu/Genome-metabolic-model), a genome-scale metabolic model of Pseudomonas nicosulfuronedens: 3 reactions and 2 genes.
The model file names no subsystems; reactions are grouped by the subsystem or pathway that their identifiers have in BiGG, VMH, KEGG or MetaCyc, so a group may be only a fragment of its pathway.

reaction | equation | compartment | EC | gene rule | PMID
Cytochrome-c oxidase (2 protons translocated) periplasm | 2 Ferrocytochrome C [cytosol] + 4 H+ [cytosol] + 0.5 O2 [cytosol] → 2 Ferricytochrome c [cytosol] + H2O [cytosol] + 2 H+ [periplasm] | several | 1.9.3.1 | NODE_2_length_738414_cov_42_341736_607 | -
Cytochrome b Cytochrome c electron transfer | Ferricytochrome c + Ferrocytochrome c C42H53FeN8O6S2 ⇌ Ferricytochrome b + Ferrocytochrome C | cytosol | - | NODE_11_length_128411_cov_42_584063_64 | -
Cytochrome b Menaquinone oxidoreductase | 2 Ferricytochrome b [cytosol] + Menaquinol 8 [cytosol] → 2 Ferrocytochrome c C42H53FeN8O6S2 [cytosol] + 2 H+ [periplasm] + Menaquinone 8 [cytosol] | several | - | - | -

Subsystem: Energy Metabolism